Pathway: Pyrimidine metabolism - Nonlabens ulvanivorans
KEGG pathway nul00240
Organism: Nonlabens ulvanivorans (Prokaryotes > Bacteria > Bacteroidota > Nonlabens)
Projected from a reference pathway through KEGG orthologs, so not all of it need apply to this organism.
Only part of this genome's gene assignments is listed here.
Class: Metabolism > Nucleotide metabolism

Pyrimidine ribonucleotide biosynthesis, UMP => UDP/UTP,CDP/CTP (module M00052, complete in this genome):
Step 1: UMP <=> UDP. ATP + UMP <=> ADP + UDP (R00158, EC 2.7.4.22). Catalysed by uridylate kinase: pyrH (R1T42_10120).
Step 2: UDP <=> UTP. ATP + UDP <=> ADP + UTP (R00156, EC 2.7.4.6). Catalysed by nucleoside-diphosphate kinase: R1T42_04410.
Step 3: UTP => CTP. ATP + UTP + Ammonia <=> ADP + Orthophosphate + CTP (R00571, EC 6.3.4.2). Catalysed by CTP synthase: R1T42_06260. Alternatively: ATP + UTP + L-Glutamine + H2O <=> ADP + Orthophosphate + CTP + L-Glutamate (R00573, EC 6.3.4.2). Catalysed by CTP synthase: R1T42_06260.
Step 4: CTP <=> CDP. ATP + CDP <=> ADP + CTP (R00570, EC 2.7.4.6). Catalysed by nucleoside-diphosphate kinase: R1T42_04410.

Deoxyribonucleotide biosynthesis, ADP/GDP/CDP/UDP => dATP/dGTP/dCTP/dUTP (module M00053, complete in this genome):
Step 1: ADP => dADP. dADP + Thioredoxin disulfide + H2O <=> Thioredoxin + ADP (R02017, EC 1.17.4.1). Catalysed by ribonucleoside-diphosphate reductase alpha chain: R1T42_13500; ribonucleoside-diphosphate reductase beta chain: R1T42_13495.
Step 2: dADP => dATP. ATP + dADP <=> ADP + dATP (R01137, EC 2.7.4.6). Catalysed by nucleoside-diphosphate kinase: R1T42_04410.
Step 3: New starting compound: GDP => dGDP. dGDP + Thioredoxin disulfide + H2O <=> GDP + Thioredoxin (R02019, EC 1.17.4.1). Catalysed by ribonucleoside-diphosphate reductase alpha chain: R1T42_13500; ribonucleoside-diphosphate reductase beta chain: R1T42_13495.
Step 4: dGDP => dGTP. ATP + dGDP <=> ADP + dGTP (R01857, EC 2.7.4.6). Catalysed by nucleoside-diphosphate kinase: R1T42_04410.
Step 5: New starting compound: CDP => dCDP. dCDP + Thioredoxin disulfide + H2O <=> Thioredoxin + CDP (R02024, EC 1.17.4.1). Catalysed by ribonucleoside-diphosphate reductase alpha chain: R1T42_13500; ribonucleoside-diphosphate reductase beta chain: R1T42_13495.
Step 6: dCDP <=> dCTP. ATP + dCDP <=> ADP + dCTP (R02326, EC 2.7.4.6). Catalysed by nucleoside-diphosphate kinase: R1T42_04410.
Step 7: New starting compound: UDP => dUDP. dUDP + Thioredoxin disulfide + H2O <=> Thioredoxin + UDP (R02018, EC 1.17.4.1). Catalysed by ribonucleoside-diphosphate reductase alpha chain: R1T42_13500; ribonucleoside-diphosphate reductase beta chain: R1T42_13495.
Step 8: dUDP <=> dUTP. ATP + dUDP <=> ADP + dUTP (R02331, EC 2.7.4.6). Catalysed by nucleoside-diphosphate kinase: R1T42_04410.

De novo pyrimidine biosynthesis, glutamine (+ PRPP) => UMP (module M00051, partly present):
Step 1: L-Glutamine => Carbamoyl phosphate. 2 ATP + L-Glutamine + HCO3- + H2O <=> 2 ADP + Orthophosphate + L-Glutamate + Carbamoyl phosphate (R00575, EC 6.3.5.5). Catalysed by carbamoyl-phosphate synthase large subunit: carB (R1T42_04045); carbamoyl-phosphate synthase small subunit: carA (R1T42_08270).
Step 2: Carbamoyl phosphate => N-Carbamoyl-L-aspartate. Carbamoyl phosphate + L-Aspartate <=> Orthophosphate + N-Carbamoyl-L-aspartate (R01397, EC 2.1.3.2). Catalysed by aspartate carbamoyltransferase catalytic subunit: R1T42_04020.
Step 3: N-Carbamoyl-L-aspartate <=> (S)-Dihydroorotate. (S)-Dihydroorotate + H2O <=> N-Carbamoyl-L-aspartate (R01993, EC 3.5.2.3). Catalysed by dihydroorotase: R1T42_03720, R1T42_10300.
Step 4: (S)-Dihydroorotate <=> Orotate. (S)-Dihydroorotate + Quinone <=> Orotate + Hydroquinone (R01868, EC 1.3.5.2). Catalysed by dihydroorotate dehydrogenase: R1T42_00860.
Step 5: Orotate + 5-Phospho-alpha-D-ribose 1-diphosphate <=> Orotidine 5'-phosphate. Orotidine 5'-phosphate + Diphosphate <=> Orotate + 5-Phospho-alpha-D-ribose 1-diphosphate (R01870, EC 2.4.2.10). Catalysed by orotate phosphoribosyltransferase: pyrE (R1T42_08530).
Step 6: Orotidine 5'-phosphate => UMP. Orotidine 5'-phosphate <=> UMP + CO2 (R00965, EC 4.1.1.23). Catalysed by orotidine-5'-phosphate decarboxylase: pyrF (R1T42_01970).

Pyrimidine deoxyribonucleotide biosynthesis, UDP => dTTP (module M00938, partly present):
Step 1: UDP => dUDP. Reaction R02018 (R1T42_13500, R1T42_13495), as in step 7 of module M00053.
Step 2: dUDP <=> dUTP. Reaction R02331 (R1T42_04410), as in step 8 of module M00053.
Step 3: dUTP => dUMP. dUTP + H2O <=> dUMP + Diphosphate (R02100, EC 3.6.1.23). Catalysed by dUTP diphosphatase: dut (R1T42_11375).
Step 4: dUMP => dTMP. dUMP + 5,10-Methylenetetrahydrofolate <=> Dihydrofolate + dTMP (R02101, EC 2.1.1.45). Catalysed by thymidylate synthase: R1T42_10065.
Step 5: dTMP => dTDP. Reaction R02094.
Step 6: dTDP <=> dTTP. ATP + dTDP <=> ADP + dTTP (R02093, EC 2.7.4.6). Catalysed by nucleoside-diphosphate kinase: R1T42_04410.

Further reactions:
* 3-Oxopropanoate => 3-Hydroxypropanoate. 3-Hydroxypropanoate + NADP+ <=> 3-Oxopropanoate + NADPH + H+ (R09289, EC 1.1.1.-). Catalysed by 3-hydroxy acid dehydrogenase / malonic semialdehyde reductase: R1T42_12245.
* Uracil => UMP. UMP + Diphosphate <=> Uracil + 5-Phospho-alpha-D-ribose 1-diphosphate (R00966, EC 2.4.2.9). Catalysed by pyrimidine operon attenuation protein / uracil phosphoribosyltransferase: pyrR (R1T42_04015), R1T42_07550.
* UMP => Uridine. UMP + H2O <=> Uridine + Orthophosphate (R00963, EC 3.1.3.5). Catalysed by 5'-nucleotidase: R1T42_06760; 5'/3'-nucleotidase: surE (R1T42_14030).
* Uridine => UMP. ATP + Uridine <=> ADP + UMP (R00964, EC 2.7.1.48). Catalysed by uridine kinase: udk (R1T42_04525).
* Uridine => UMP. UTP + Uridine <=> UDP + UMP (R00967). Catalysed by uridine kinase: udk.
* Uridine => UMP. GTP + Uridine <=> GDP + UMP (R00968, EC 2.7.1.48). Catalysed by uridine kinase: udk.
* Uridine => UMP. ITP + Uridine <=> IDP + UMP (R00970). Catalysed by uridine kinase: udk.
* Uridine <=> Uracil. Uridine + Orthophosphate <=> Uracil + alpha-D-Ribose 1-phosphate (R01876, EC 2.4.2.3). Catalysed by uridine phosphorylase: R1T42_03550.
* Uridine => UMP. dGTP + Uridine <=> dGDP + UMP (R01880). Catalysed by uridine kinase: udk.
* Uridine => UMP. dTTP + Uridine <=> dTDP + UMP (R02097). Catalysed by uridine kinase: udk.
* Uridine => UMP. dCTP + Uridine <=> dCDP + UMP (R02327). Catalysed by uridine kinase: udk.
* Uridine => UMP. dUTP + Uridine <=> dUDP + UMP (R02332). Catalysed by uridine kinase: udk.
* dUMP => Deoxyuridine. dUMP + H2O <=> Deoxyuridine + Orthophosphate (R02102, EC 3.1.3.5). Catalysed by 5'-nucleotidase: R1T42_06760; 5'/3'-nucleotidase: surE.
* Deoxyuridine => dUMP. ATP + Deoxyuridine <=> ADP + dUMP (R02099, EC 2.7.1.21). Catalysed by thymidine kinase: R1T42_11585.
* Deoxyuridine <=> Uracil. Deoxyuridine + Orthophosphate <=> Uracil + 2-Deoxy-D-ribose 1-phosphate (R02484, EC 2.4.2.3). Catalysed by uridine phosphorylase: R1T42_03550.
* dTMP => Thymidine. dTMP + H2O <=> Thymidine + Orthophosphate (R01569, EC 3.1.3.5). Catalysed by 5'-nucleotidase: R1T42_06760; 5'/3'-nucleotidase: surE.
* Thymidine => dTMP. ATP + Thymidine <=> ADP + dTMP (R01567, EC 2.7.1.21). Catalysed by thymidine kinase: R1T42_11585.
* Cytidine => CMP. ATP + Cytidine <=> ADP + CMP (R00513, EC 2.7.1.48). Catalysed by uridine kinase: udk.
* CMP => Cytidine. CMP + H2O <=> Cytidine + Orthophosphate (R00511, EC 3.1.3.5). Catalysed by 5'-nucleotidase: R1T42_06760; 5'/3'-nucleotidase: surE.
* Cytidine => CMP. UTP + Cytidine <=> UDP + CMP (R00516). Catalysed by uridine kinase: udk.
* CMP <=> CDP. ATP + CMP <=> ADP + CDP (R00512, EC 2.7.4.25). Catalysed by CMP/dCMP kinase: cmk (R1T42_03995).
* dCMP => dUMP. dCMP + H2O <=> dUMP + Ammonia (R01663, EC 3.5.4.12). Catalysed by dCMP deaminase: R1T42_13470.
* dCMP => Deoxycytidine. dCMP + H2O <=> Deoxycytidine + Orthophosphate (R01664, EC 3.1.3.5). Catalysed by 5'-nucleotidase: R1T42_06760; 5'/3'-nucleotidase: surE.
* Deoxycytidine => dCMP. ATP + Deoxycytidine <=> ADP + dCMP (R01666, EC 2.7.1.74). Catalysed by deoxyadenosine/deoxycytidine kinase: R1T42_10005.
* dCMP <=> dCDP. ATP + dCMP <=> ADP + dCDP (R01665, EC 2.7.4.25). Catalysed by CMP/dCMP kinase: cmk.
* 2'-Deoxy-5-hydroxymethylcytidine-5'-diphosphate => 2'-Deoxy-5-hydroxymethylcytidine-5'-triphosphate. 2'-Deoxy-5-hydroxymethylcytidine-5'-diphosphate + ATP <=> 2'-Deoxy-5-hydroxymethylcytidine-5'-triphosphate + ADP (R00139, EC 2.7.4.6). Catalysed by nucleoside-diphosphate kinase: R1T42_04410.
* Deoxycytidine => Deoxyuridine. Deoxycytidine + H2O <=> Deoxyuridine + Ammonia (R02485, EC 3.5.4.5). Catalysed by cytidine deaminase: R1T42_04720, cdd (R1T42_14155).
* Cytidine => CMP. GTP + Cytidine <=> GDP + CMP (R00517, EC 2.7.1.48). Catalysed by uridine kinase: udk.
* Cytidine => CMP. dATP + Cytidine <=> dADP + CMP (R01548). Catalysed by uridine kinase: udk.
* Cytidine => Uridine. Cytidine + H2O <=> Uridine + Ammonia (R01878, EC 3.5.4.5). Catalysed by cytidine deaminase: R1T42_04720, cdd.
* Cytidine => CMP. dGTP + Cytidine <=> dGDP + CMP (R02091). Catalysed by uridine kinase: udk.
* Cytidine => CMP. dCTP + Cytidine <=> dCDP + CMP (R02371). Catalysed by uridine kinase: udk.
* Cytidine => CMP. dUTP + Cytidine <=> dUDP + CMP (R02372). Catalysed by uridine kinase: udk.
* 3'-UMP => Uridine. 3'-UMP + H2O <=> Uridine + Orthophosphate (R01877, EC 3.1.3.6). Catalysed by 5'/3'-nucleotidase: surE.
* 3'-CMP => Cytidine. 3'-CMP + H2O <=> Cytidine + Orthophosphate (R02370, EC 3.1.3.6). Catalysed by 5'/3'-nucleotidase: surE.

Modules complete in this genome:
* Pyrimidine ribonucleotide biosynthesis, UMP => UDP/UTP,CDP/CTP (M00052)
* Deoxyribonucleotide biosynthesis, ADP/GDP/CDP/UDP => dATP/dGTP/dCTP/dUTP (M00053)
